Organism: Rummeliibacillus stabekisii. Proteins placed by automatic annotation (unreviewed entries).

Sub-pathway: FAD from FMN
Step 1 of 1: FAD synthase (EC 2.7.7.2); riboflavin kinase (EC 2.7.1.26). Genes: ATY39_03210 (A0A143H9W5)
  FMN + ATP + H(+) = FAD + diphosphate [RHEA:17237]
  riboflavin + ATP = FMN + ADP + H(+) [RHEA:14357]

Pathway: FAD biosynthesis (cofactor biosynthesis) in Rummeliibacillus stabekisii.
